Organism: Macrococcoides canis. Proteins placed by automatic annotation (unreviewed entries).

Sub-pathway: UDP-N-acetyl-alpha-D-glucosamine from N-acetyl-alpha-D-glucosamine 1-phosphate
Step 1 of 1: UDP-N-acetylglucosamine diphosphorylase (EC 2.7.7.23); glucosamine-1-phosphate N-acetyltransferase (EC 2.3.1.157). Genes: glmU (MCCS_24790, A0A1W7AEM1)
  N-acetyl-alpha-D-glucosamine 1-phosphate + UTP + H(+) = UDP-N-acetyl-alpha-D-glucosamine + diphosphate [RHEA:13509]
  alpha-D-glucosamine 1-phosphate + acetyl-CoA = N-acetyl-alpha-D-glucosamine 1-phosphate + CoA + H(+) [RHEA:13725]

Pathway: UDP-N-acetyl-alpha-D-glucosamine biosynthesis (nucleotide-sugar biosynthesis) in Macrococcoides canis.
